# Glyma.02G261700 targets (part 1 of 2)

Organism: Glycine max
Source: PlantRegMap
Method: promoter motif matches that lie in conserved elements or pass the FunTFBS conservation filter

Targets with a functional binding site (FunTFBS) (1066):
Glyma.19G205500, Glyma.02G129200, Glyma.08G150300, Glyma.18G288400, Glyma.17G023300, Glyma.05G067500, Glyma.13G163500, Glyma.12G127800, Glyma.18G258800, Glyma.06G136200, Glyma.12G231400, Glyma.20G226700, Glyma.12G120100, Glyma.04G198800, Glyma.10G038800, Glyma.02G213100, Glyma.13G175900, Glyma.20G097300, Glyma.09G061900, Glyma.02G155900, Glyma.04G095700, Glyma.09G117600, Glyma.02G215500, Glyma.11G051300, Glyma.14G175900,
Glyma.06G076100, Glyma.15G041000, Glyma.01G215400, Glyma.09G080500, Glyma.06G182200, Glyma.06G021100, Glyma.18G136700, Glyma.03G227900, Glyma.01G245000, Glyma.02G057600, Glyma.15G130400, Glyma.13G212200, Glyma.08G057200, Glyma.01G136200, Glyma.19G014900, Glyma.20G160000, Glyma.12G231200, Glyma.15G166600, Glyma.17G254300, Glyma.01G139800, Glyma.10G256300, Glyma.03G037400, Glyma.06G321400, Glyma.12G024900, Glyma.06G192900,
Glyma.16G116800, Glyma.04G213100, Glyma.03G004700, Glyma.16G116000, Glyma.09G095400, Glyma.13G101200, Glyma.05G237600, Glyma.20G147500, Glyma.03G177200, Glyma.09G052100, Glyma.07G169600, Glyma.02G273600, Glyma.16G001000, Glyma.02G215300, Glyma.17G135800, Glyma.14G135600, Glyma.07G206900, Glyma.18G105900, Glyma.13G127400, Glyma.16G143300, Glyma.19G204200, Glyma.18G133000, Glyma.10G191300, Glyma.09G215700, Glyma.06G144000,
Glyma.18G029200, Glyma.18G271600, Glyma.10G079400, Glyma.02G060100, Glyma.13G019400, Glyma.03G145700, Glyma.18G115400, Glyma.01G012300, Glyma.04G021700, Glyma.08G086200, Glyma.03G081500, Glyma.10G170900, Glyma.13G232900, Glyma.12G006600, Glyma.18G181000, Glyma.19G041200, Glyma.19G095100, Glyma.03G023100, Glyma.14G162400, Glyma.17G237600, Glyma.05G031700, Glyma.20G035100, Glyma.15G024000, Glyma.09G119800, Glyma.14G108200,
Glyma.14G013400, Glyma.03G051900, Glyma.06G165500, Glyma.09G051800, Glyma.20G200300, Glyma.13G117300, Glyma.04G255300, Glyma.15G265100, Glyma.04G049200, Glyma.08G215700, Glyma.03G233300, Glyma.07G165600, Glyma.01G009400, Glyma.20G170400, Glyma.08G073900, Glyma.04G089700, Glyma.18G012700, Glyma.01G125000, Glyma.06G204700, Glyma.05G100300, Glyma.06G216900, Glyma.17G019500, Glyma.06G027700, Glyma.20G224900, Glyma.06G077600,
Glyma.06G311100, Glyma.11G115400, Glyma.09G081900, Glyma.14G089300, Glyma.04G098100, Glyma.10G214400, Glyma.08G314400, Glyma.03G231400, Glyma.06G037600, Glyma.20G072800, Glyma.18G007000, Glyma.01G018600, Glyma.04G231300, Glyma.07G271600, Glyma.03G080400, Glyma.01G143800, Glyma.09G125300, Glyma.07G224000, Glyma.11G139000, Glyma.10G119200, Glyma.08G004600, Glyma.08G191500, Glyma.17G023200, Glyma.04G074500, Glyma.19G050700,
Glyma.18G185600, Glyma.16G014100, Glyma.07G154400, Glyma.19G073300, Glyma.12G068100, Glyma.11G238300, Glyma.10G059800, Glyma.15G245000, Glyma.02G055100, Glyma.02G105700, Glyma.17G083200, Glyma.06G288800, Glyma.12G144700, Glyma.04G183200, Glyma.06G246000, Glyma.09G137800, Glyma.16G205100, Glyma.09G284500, Glyma.07G095400, Glyma.12G188000, Glyma.19G024600, Glyma.02G152000, Glyma.15G243700, Glyma.01G018400, Glyma.05G121100,
Glyma.01G034200, Glyma.20G189000, Glyma.11G199800, Glyma.02G075600, Glyma.13G049500, Glyma.18G146200, Glyma.02G072900, Glyma.07G082600, Glyma.09G036600, Glyma.03G027400, Glyma.17G169000, Glyma.19G238900, Glyma.16G027200, Glyma.18G268100, Glyma.08G149100, Glyma.01G021600, Glyma.09G044200, Glyma.04G136100, Glyma.07G184100, Glyma.14G080600, Glyma.06G285600, Glyma.07G165900, Glyma.15G080300, Glyma.02G172000, Glyma.12G117500,
Glyma.12G038300, Glyma.03G013200, Glyma.06G220900, Glyma.01G182700, Glyma.08G299900, Glyma.17G162500, Glyma.04G244600, Glyma.06G127900, Glyma.16G125400, Glyma.04G025000, Glyma.07G150100, Glyma.15G037300, Glyma.10G270200, Glyma.18G198200, Glyma.08G286600, Glyma.13G318800, Glyma.15G203000, Glyma.19G056900, Glyma.16G099000, Glyma.18G099900, Glyma.14G156200, Glyma.17G194900, Glyma.11G133000, Glyma.04G195500, Glyma.07G117200,
Glyma.07G208400, Glyma.11G074800, Glyma.02G092700, Glyma.03G174400, Glyma.20G042800, Glyma.06G047100, Glyma.14G124500, Glyma.08G156400, Glyma.15G079700, Glyma.20G000900, Glyma.15G241800, Glyma.17G087300, Glyma.02G083700, Glyma.10G152900, Glyma.15G244700, Glyma.04G165300, Glyma.20G211200, Glyma.18G117300, Glyma.01G243100, Glyma.13G013500, Glyma.07G042200, Glyma.13G209500, Glyma.05G081000, Glyma.10G130400, Glyma.18G043500,
Glyma.13G277300, Glyma.14G107200, Glyma.14G138500, Glyma.16G106600, Glyma.02G155600, Glyma.01G075600, Glyma.02G300700, Glyma.09G228400, Glyma.07G177200, Glyma.04G080100, Glyma.14G003300, Glyma.12G136100, Glyma.01G211700, Glyma.04G231100, Glyma.20G123700, Glyma.17G147100, Glyma.20G069900, Glyma.04G104600, Glyma.20G088200, Glyma.06G254200, Glyma.12G150900, Glyma.11G215900, Glyma.14G214700, Glyma.18G031900, Glyma.16G164000,
Glyma.02G073600, Glyma.12G112700, Glyma.02G139400, Glyma.19G039300, Glyma.11G176700, Glyma.09G246000, Glyma.07G174900, Glyma.02G290200, Glyma.04G137400, Glyma.15G180800, Glyma.05G086100, Glyma.14G129500, Glyma.08G249500, Glyma.17G167500, Glyma.20G179400, Glyma.18G302000, Glyma.15G101600, Glyma.12G075200, Glyma.13G239300, Glyma.13G003600, Glyma.12G167900, Glyma.13G015600, Glyma.18G186900, Glyma.15G243300, Glyma.17G000200,
Glyma.01G139600, Glyma.13G217800, Glyma.03G001900, Glyma.15G225100, Glyma.07G029300, Glyma.03G258500, Glyma.13G239400, Glyma.13G068700, Glyma.01G026800, Glyma.18G006400, Glyma.02G115000, Glyma.09G126300, Glyma.02G047600, Glyma.06G009900, Glyma.11G224800, Glyma.13G286900, Glyma.05G198600, Glyma.08G017200, Glyma.19G168100, Glyma.08G119300, Glyma.12G054600, Glyma.05G118000, Glyma.18G102600, Glyma.08G341600, Glyma.11G075700,
Glyma.10G245700, Glyma.19G231900, Glyma.11G209200, Glyma.02G167900, Glyma.12G092000, Glyma.17G244800, Glyma.07G146900, Glyma.19G004200, Glyma.01G174700, Glyma.15G006600, Glyma.18G035000, Glyma.10G176800, Glyma.10G206000, Glyma.05G197200, Glyma.17G106800, Glyma.02G011600, Glyma.03G060700, Glyma.07G040000, Glyma.01G138900, Glyma.13G293300, Glyma.05G131300, Glyma.03G239900, Glyma.02G298200, Glyma.12G000800, Glyma.08G224700,
Glyma.08G242700, Glyma.08G152400, Glyma.11G047900, Glyma.01G130200, Glyma.06G132000, Glyma.13G329200, Glyma.07G189000, Glyma.07G172100, Glyma.04G091400, Glyma.17G159400, Glyma.11G033400, Glyma.07G221200, Glyma.11G059500, Glyma.10G113200, Glyma.01G009800, Glyma.02G309300, Glyma.18G007100, Glyma.08G216600, Glyma.14G189100, Glyma.16G093600, Glyma.03G059300, Glyma.02G301400, Glyma.07G052300, Glyma.09G127100, Glyma.13G107900,
Glyma.13G089900, Glyma.09G142300, Glyma.13G355500, Glyma.06G007700, Glyma.05G007400, Glyma.01G149800, Glyma.03G010400, Glyma.09G084000, Glyma.03G260500, Glyma.15G003100, Glyma.15G205800, Glyma.18G025800, Glyma.09G110800, Glyma.08G317300, Glyma.05G126100, Glyma.07G224300, Glyma.17G198700, Glyma.01G018100, Glyma.03G252800, Glyma.03G242800, Glyma.03G043300, Glyma.04G032200, Glyma.07G144900, Glyma.08G064700, Glyma.20G162400,
Glyma.11G073300, Glyma.04G195700, Glyma.14G090600, Glyma.07G124100, Glyma.04G046400, Glyma.13G316800, Glyma.16G128600, Glyma.01G082200, Glyma.17G185300, Glyma.06G274600, Glyma.11G010100, Glyma.19G246500, Glyma.10G081500, Glyma.19G187500, Glyma.02G001200, Glyma.14G033000, Glyma.20G193200, Glyma.09G134000, Glyma.20G051800, Glyma.12G219600, Glyma.04G051700, Glyma.04G032400, Glyma.07G215100, Glyma.03G200500, Glyma.07G264400,
Glyma.05G242000, Glyma.15G163800, Glyma.06G244900, Glyma.13G030100, Glyma.18G077400, Glyma.04G138500, Glyma.08G077600, Glyma.09G195800, Glyma.18G066700, Glyma.09G095500, Glyma.08G040600, Glyma.15G164000, Glyma.06G108900, Glyma.06G107100, Glyma.17G101300, Glyma.12G208500, Glyma.18G176400, Glyma.07G176100, Glyma.16G041300, Glyma.15G173800, Glyma.15G252700, Glyma.18G247800, Glyma.06G251200, Glyma.02G036000, Glyma.09G034500,
Glyma.17G138500, Glyma.05G000400, Glyma.01G224500, Glyma.01G001300, Glyma.18G263000, Glyma.02G000100, Glyma.15G196800, Glyma.16G082500, Glyma.15G226000, Glyma.09G113400, Glyma.01G103200, Glyma.05G122400, Glyma.05G247000, Glyma.14G173200, Glyma.10G015400, Glyma.08G249000, Glyma.17G186700, Glyma.13G258600, Glyma.19G250400, Glyma.08G291400, Glyma.02G279400, Glyma.02G233600, Glyma.05G091000, Glyma.12G122200, Glyma.07G090100,
Glyma.13G255900, Glyma.17G008400, Glyma.02G159500, Glyma.02G099600, Glyma.15G229300, Glyma.07G058200, Glyma.10G156400, Glyma.02G278900, Glyma.14G058600, Glyma.18G216400, Glyma.02G225100, Glyma.17G182600, Glyma.10G213600, Glyma.09G283300, Glyma.18G103200, Glyma.12G047300, Glyma.07G156900, Glyma.08G335400, Glyma.01G096600, Glyma.01G062700, Glyma.04G115400, Glyma.08G149000, Glyma.06G253800, Glyma.01G197800, Glyma.09G121900,
Glyma.07G069900, Glyma.15G095800, Glyma.18G099800, Glyma.13G331800, Glyma.06G283600, Glyma.10G288500, Glyma.14G190500, Glyma.08G056700, Glyma.17G078000, Glyma.19G237200, Glyma.10G090400, Glyma.06G026900, Glyma.15G263300, Glyma.11G029500, Glyma.06G217800, Glyma.08G362300, Glyma.04G235900, Glyma.19G263600, Glyma.02G104600, Glyma.04G169100, Glyma.10G125300, Glyma.11G152300, Glyma.07G132800, Glyma.02G290900, Glyma.08G025200,
Glyma.08G215900, Glyma.07G050600, Glyma.05G157500, Glyma.18G118300, Glyma.19G240100, Glyma.18G144700, Glyma.02G197100, Glyma.01G060000, Glyma.12G134700, Glyma.09G041500, Glyma.08G366800, Glyma.14G143700, Glyma.20G036700, Glyma.14G052600, Glyma.18G062600, Glyma.04G062800, Glyma.11G001100, Glyma.09G088700, Glyma.09G179600, Glyma.04G195400, Glyma.15G207800, Glyma.18G202100, Glyma.09G137500, Glyma.04G210700, Glyma.04G135600,
Glyma.06G243500, Glyma.02G168300, Glyma.01G074800, Glyma.20G206600, Glyma.17G151300, Glyma.18G076200, Glyma.04G103900, Glyma.07G022200, Glyma.03G093500, Glyma.12G072400, Glyma.11G255100, Glyma.02G174600, Glyma.14G121800, Glyma.07G058400, Glyma.12G163400, Glyma.15G105000, Glyma.01G180400, Glyma.06G177900, Glyma.02G141300, Glyma.20G041000, Glyma.04G191700, Glyma.09G097700, Glyma.14G035200, Glyma.02G102300, Glyma.15G256800,
Glyma.20G026400, Glyma.03G261800, Glyma.12G152300, Glyma.20G054700, Glyma.09G131400, Glyma.14G176900, Glyma.11G012600, Glyma.13G148300, Glyma.11G158400, Glyma.02G085700, Glyma.01G150100, Glyma.06G198100, Glyma.06G035300, Glyma.05G225500, Glyma.20G130900, Glyma.04G166000, Glyma.09G250700, Glyma.09G088300, Glyma.17G131800, Glyma.02G297500, Glyma.03G034600, Glyma.04G167200, Glyma.04G138000, Glyma.11G184400, Glyma.11G121100,
Glyma.20G182800, Glyma.05G050900, Glyma.08G269700, Glyma.05G244500, Glyma.09G004600, Glyma.04G159800, Glyma.20G060500, Glyma.01G113500, Glyma.09G142100, Glyma.16G022800, Glyma.20G057200, Glyma.06G221000, Glyma.13G209900, Glyma.05G088600, Glyma.12G114500, Glyma.09G125100, Glyma.17G190500, Glyma.18G240200, Glyma.20G026200, Glyma.08G090500, Glyma.02G248800, Glyma.09G279500, Glyma.18G189100, Glyma.17G120800, Glyma.13G020000,
Glyma.20G168300, Glyma.01G140400, Glyma.05G069800, Glyma.01G123700, Glyma.06G043800, Glyma.01G045200, Glyma.20G130300, Glyma.11G164500, Glyma.04G198700, Glyma.07G005300, Glyma.04G109500, Glyma.02G200800, Glyma.17G015400, Glyma.13G031600, Glyma.07G108700, Glyma.09G195100, Glyma.03G246100, Glyma.04G196900, Glyma.08G288900, Glyma.07G219100, Glyma.13G219100, Glyma.13G011500, Glyma.17G160200, Glyma.02G103400, Glyma.13G295400,
Glyma.19G166600, Glyma.11G084800, Glyma.17G091600, Glyma.15G234100, Glyma.10G030300, Glyma.11G078900, Glyma.16G186900, Glyma.13G252200, Glyma.09G177500, Glyma.05G141500, Glyma.17G255700, Glyma.07G272300, Glyma.13G368800, Glyma.15G189600, Glyma.13G012900, Glyma.13G344000, Glyma.07G114400, Glyma.08G001900, Glyma.09G009300, Glyma.06G057800, Glyma.12G027900, Glyma.11G105100, Glyma.18G176000, Glyma.04G231200, Glyma.12G239300,
Glyma.13G064600, Glyma.20G066400, Glyma.08G084500, Glyma.05G174100, Glyma.14G039000, Glyma.17G082000, Glyma.19G224100, Glyma.18G298200, Glyma.04G046100, Glyma.03G261700, Glyma.01G200300, Glyma.18G108700, Glyma.11G075900, Glyma.08G317600, Glyma.03G073700, Glyma.10G008100, Glyma.16G057800, Glyma.16G067600, Glyma.15G098800, Glyma.06G122900, Glyma.04G026700, Glyma.06G189700, Glyma.12G221300, Glyma.12G015600, Glyma.05G035900,
Glyma.02G160700, Glyma.11G201900, Glyma.09G075000, Glyma.03G234400, Glyma.17G105200, Glyma.06G269700, Glyma.03G156800, Glyma.16G055400, Glyma.13G210000, Glyma.06G308600, Glyma.12G168300, Glyma.05G062700, Glyma.U023300, Glyma.08G226500, Glyma.02G253100, Glyma.19G171100, Glyma.12G135000, Glyma.03G083000, Glyma.11G232000, Glyma.11G181800, Glyma.08G216100, Glyma.16G084800, Glyma.05G156700, Glyma.13G304100, Glyma.15G180700,
Glyma.02G125300, Glyma.02G172500, Glyma.13G077000, Glyma.08G019700, Glyma.12G144900, Glyma.08G308600, Glyma.17G079300, Glyma.02G020800, Glyma.15G171500, Glyma.03G222900, Glyma.10G085200, Glyma.16G072200, Glyma.18G111600, Glyma.10G178900, Glyma.15G011100, Glyma.20G065100, Glyma.07G217500, Glyma.05G210500, Glyma.11G163700, Glyma.15G003800, Glyma.01G088500, Glyma.17G078300, Glyma.20G048400, Glyma.10G246400, Glyma.16G041400,
Glyma.14G068300, Glyma.17G012800, Glyma.08G242100, Glyma.16G018400, Glyma.08G314300, Glyma.20G157000, Glyma.10G069700, Glyma.02G081200, Glyma.06G241700, Glyma.12G181200, Glyma.04G135900, Glyma.11G255700, Glyma.18G046400, Glyma.11G197900, Glyma.08G236700, Glyma.17G261500, Glyma.20G166200, Glyma.09G089400, Glyma.12G236700, Glyma.09G048000, Glyma.19G100900, Glyma.14G177000, Glyma.04G066400, Glyma.10G127100, Glyma.15G271800,
Glyma.03G226400, Glyma.14G219300, Glyma.06G067100, Glyma.13G134800, Glyma.16G112300, Glyma.02G166600, Glyma.08G139100, Glyma.01G237700, Glyma.04G219600, Glyma.15G082500, Glyma.04G255600, Glyma.18G146600, Glyma.11G090300, Glyma.14G141200, Glyma.18G198100, Glyma.11G208700, Glyma.07G213600, Glyma.08G058800, Glyma.05G092600, Glyma.07G138700, Glyma.15G259300, Glyma.09G083900, Glyma.11G222200, Glyma.12G052300, Glyma.16G070000,
Glyma.03G135400, Glyma.15G148900, Glyma.16G097500, Glyma.19G002000, Glyma.06G195300, Glyma.19G101800, Glyma.09G245400, Glyma.06G025500, Glyma.05G075500, Glyma.10G242300, Glyma.09G213900, Glyma.06G163600, Glyma.20G015500, Glyma.17G203000, Glyma.18G104300, Glyma.05G159500, Glyma.19G130900, Glyma.04G170900, Glyma.08G280900, Glyma.11G229200, Glyma.03G048000, Glyma.02G220800, Glyma.15G194800, Glyma.04G031300, Glyma.12G210900,
Glyma.09G191100, Glyma.10G207000, Glyma.19G169800, Glyma.01G101200, Glyma.19G099800, Glyma.07G085800, Glyma.20G228100, Glyma.04G121900, Glyma.19G103900, Glyma.20G061800, Glyma.12G002900, Glyma.11G171200, Glyma.04G217200, Glyma.02G073700, Glyma.08G001600, Glyma.16G103900, Glyma.17G244100, Glyma.14G138900, Glyma.03G249700, Glyma.04G183700, Glyma.03G070800, Glyma.20G212600, Glyma.12G240500, Glyma.08G077500, Glyma.12G027800,
Glyma.17G143700, Glyma.14G137300, Glyma.06G104900, Glyma.06G074300, Glyma.15G108600, Glyma.17G095200, Glyma.11G103300, Glyma.07G230000, Glyma.18G042700, Glyma.06G118400, Glyma.11G122400, Glyma.09G166700, Glyma.09G144900, Glyma.19G150900, Glyma.13G354500, Glyma.15G044800, Glyma.20G115100, Glyma.14G134800, Glyma.17G016900, Glyma.17G252000, Glyma.06G118100, Glyma.10G225100, Glyma.08G131300, Glyma.01G219800, Glyma.18G140000,
Glyma.19G021700, Glyma.08G287300, Glyma.20G055500, Glyma.19G173400, Glyma.11G214800, Glyma.03G154600, Glyma.10G174000, Glyma.02G187300, Glyma.13G098000, Glyma.16G133900, Glyma.19G035300, Glyma.03G227100, Glyma.02G155400, Glyma.02G029800, Glyma.16G140600, Glyma.07G231600, Glyma.13G285000, Glyma.12G182000, Glyma.05G036400, Glyma.03G103800, Glyma.09G087000, Glyma.04G170000, Glyma.05G107900, Glyma.01G185800, Glyma.07G161700,
Glyma.11G200000, Glyma.01G216000, Glyma.06G105900, Glyma.03G020700, Glyma.08G215800, Glyma.15G188400, Glyma.05G081200, Glyma.09G080900, Glyma.12G098700, Glyma.17G168800, Glyma.06G305900, Glyma.08G213600, Glyma.13G103100, Glyma.04G019000, Glyma.11G014500, Glyma.02G257900, Glyma.01G219700, Glyma.20G125600, Glyma.09G168300, Glyma.08G263000, Glyma.08G233800, Glyma.20G188200, Glyma.10G147700, Glyma.10G123200, Glyma.13G036900,
Glyma.07G145500, Glyma.04G113600, Glyma.02G232800, Glyma.02G133400, Glyma.04G133700, Glyma.11G208200, Glyma.16G010600, Glyma.11G174000, Glyma.07G183700, Glyma.10G014200, Glyma.14G012200, Glyma.14G132200, Glyma.05G131200, Glyma.02G116800, Glyma.05G176200, Glyma.06G246500, Glyma.02G206100, Glyma.13G272600, Glyma.18G187000, Glyma.18G190400, Glyma.06G100400, Glyma.05G074500, Glyma.02G212800, Glyma.18G090500, Glyma.17G093600,
Glyma.16G050300, Glyma.14G136300, Glyma.20G055900, Glyma.06G105700, Glyma.04G022700, Glyma.13G329300, Glyma.09G128900, Glyma.15G135700, Glyma.12G105000, Glyma.20G164800, Glyma.10G121900, Glyma.02G190200, Glyma.07G217800, Glyma.11G171000, Glyma.10G114200, Glyma.17G129600, Glyma.13G364500, Glyma.19G070800, Glyma.12G026500, Glyma.12G076900, Glyma.08G018400, Glyma.20G055600, Glyma.15G060300, Glyma.13G051300, Glyma.19G153900,
Glyma.04G175400, Glyma.09G285700, Glyma.19G065600, Glyma.09G139500, Glyma.13G023200, Glyma.10G240200, Glyma.05G067000, Glyma.20G054900, Glyma.11G016200, Glyma.08G082800, Glyma.20G183600, Glyma.17G185800, Glyma.19G018000, Glyma.01G189600, Glyma.20G124400, Glyma.07G147700, Glyma.20G167100, Glyma.09G096700, Glyma.01G016000, Glyma.18G217300, Glyma.03G140400, Glyma.07G231700, Glyma.07G163900, Glyma.07G041300, Glyma.09G114200,
Glyma.03G239300, Glyma.08G276800, Glyma.13G210100, Glyma.12G214700, Glyma.17G003100, Glyma.13G281600, Glyma.01G144200, Glyma.05G131600, Glyma.18G246600, Glyma.13G165400, Glyma.02G310700, Glyma.12G136800, Glyma.10G211600, Glyma.06G090100, Glyma.17G149200, Glyma.12G222500, Glyma.15G212600, Glyma.16G073500, Glyma.11G199100, Glyma.07G159400, Glyma.03G196600, Glyma.19G049000, Glyma.04G219700, Glyma.19G094200, Glyma.18G286000,
Glyma.09G234800, Glyma.10G188000, Glyma.13G011700, Glyma.U017900, Glyma.02G205700, Glyma.19G110900, Glyma.13G020900, Glyma.07G071700, Glyma.13G002400, Glyma.05G069000, Glyma.04G142900, Glyma.07G019600, Glyma.01G038000, Glyma.19G057600, Glyma.03G083600, Glyma.15G147600, Glyma.17G174500, Glyma.16G201500, Glyma.18G288000, Glyma.01G113900, Glyma.20G195700, Glyma.01G097300, Glyma.17G129500, Glyma.03G074800, Glyma.12G096600,
Glyma.14G159700, Glyma.17G108100, Glyma.16G078700, Glyma.16G035100, Glyma.13G060800, Glyma.08G084600, Glyma.01G150700, Glyma.09G109500, Glyma.05G117700, Glyma.13G009900, Glyma.07G239300, Glyma.15G188000, Glyma.18G238300, Glyma.13G281800, Glyma.01G079200, Glyma.20G188000

Targets with a motif in a conserved element (2028):
Glyma.11G235000, Glyma.04G091100, Glyma.10G228500, Glyma.04G056400, Glyma.09G247100, Glyma.20G121700, Glyma.13G284700, Glyma.07G222400, Glyma.04G210200, Glyma.03G101900, Glyma.19G223300, Glyma.02G022100, Glyma.10G229800, Glyma.17G166600, Glyma.08G277600, Glyma.07G190600, Glyma.13G175800, Glyma.04G090000, Glyma.11G222600, Glyma.04G190600, Glyma.08G136100, Glyma.08G075000, Glyma.11G000400, Glyma.02G104200, Glyma.02G212300,
Glyma.06G324200, Glyma.17G167800, Glyma.10G182900, Glyma.09G113700, Glyma.02G242400, Glyma.19G255800, Glyma.04G021000, Glyma.10G159900, Glyma.20G087500, Glyma.07G207600, Glyma.02G272900, Glyma.06G034300, Glyma.16G155000, Glyma.06G127500, Glyma.12G003600, Glyma.05G134000, Glyma.12G089400, Glyma.02G242800, Glyma.13G083400, Glyma.09G154600, Glyma.01G052800, Glyma.03G009000, Glyma.13G292600, Glyma.15G245200, Glyma.14G028600,
Glyma.02G051000, Glyma.12G069200, Glyma.14G156400, Glyma.12G010300, Glyma.09G227700, Glyma.09G115400, Glyma.07G025400, Glyma.20G122100, Glyma.07G256400, Glyma.18G239400, Glyma.08G337600, Glyma.U017800, Glyma.17G224800, Glyma.03G198200, Glyma.17G255800, Glyma.20G242800, Glyma.15G036500, Glyma.17G142100, Glyma.01G123300, Glyma.06G098700, Glyma.05G097500, Glyma.13G258700, Glyma.06G140800, Glyma.03G140900, Glyma.06G179900,
Glyma.02G076100, Glyma.16G203800, Glyma.12G005200, Glyma.08G173100, Glyma.05G171700, Glyma.14G177400, Glyma.11G190100, Glyma.08G301100, Glyma.11G242400, Glyma.04G152800, Glyma.01G054900, Glyma.11G048800, Glyma.11G136600, Glyma.15G071700, Glyma.03G238000, Glyma.01G201200, Glyma.09G168000, Glyma.16G086200, Glyma.02G311400, Glyma.06G109300, Glyma.16G119300, Glyma.04G130500, Glyma.10G111800, Glyma.09G006300, Glyma.14G061600,
Glyma.07G084500, Glyma.03G255100, Glyma.15G167800, Glyma.08G135400, Glyma.06G314200, Glyma.06G150900, Glyma.10G018200, Glyma.16G004100, Glyma.13G025300, Glyma.16G189200, Glyma.02G009100, Glyma.06G051500, Glyma.12G113100, Glyma.12G213400, Glyma.17G164800, Glyma.13G204800, Glyma.14G001000, Glyma.20G148700, Glyma.03G195800, Glyma.01G031200, Glyma.13G291900, Glyma.12G063400, Glyma.08G344900, Glyma.14G081100, Glyma.08G107100,
Glyma.11G086300, Glyma.05G099300, Glyma.16G049000, Glyma.15G221300, Glyma.05G241100, Glyma.16G219100, Glyma.02G027500, Glyma.11G077300, Glyma.19G094100, Glyma.11G177400, Glyma.20G194300, Glyma.19G140400, Glyma.03G136100, Glyma.14G175500, Glyma.16G019400, Glyma.11G046200, Glyma.03G201800, Glyma.13G239200, Glyma.19G069200, Glyma.04G041900, Glyma.13G305600, Glyma.U019800, Glyma.18G133200, Glyma.07G054100, Glyma.06G077100,
Glyma.15G246400, Glyma.15G129300, Glyma.20G086000, Glyma.15G226200, Glyma.14G203500, Glyma.01G226400, Glyma.06G074800, Glyma.13G184600, Glyma.17G058300, Glyma.04G108600, Glyma.15G272900, Glyma.06G257800, Glyma.10G043900, Glyma.02G086200, Glyma.16G161500, Glyma.11G196300, Glyma.03G057200, Glyma.07G229700, Glyma.09G183700, Glyma.13G330700, Glyma.04G126000, Glyma.08G222600, Glyma.11G181300, Glyma.02G183100, Glyma.18G159000,
Glyma.16G083400, Glyma.10G143900, Glyma.15G127200, Glyma.14G172200, Glyma.01G090100, Glyma.19G095300, Glyma.13G070600, Glyma.20G193900, Glyma.19G160400, Glyma.08G132800, Glyma.04G023600, Glyma.06G052100, Glyma.06G263800, Glyma.05G111400, Glyma.20G018400, Glyma.12G216300, Glyma.05G218500, Glyma.03G262400, Glyma.18G025300, Glyma.13G054100, Glyma.07G155100, Glyma.16G075600, Glyma.01G242600, Glyma.01G030900, Glyma.15G181100,
Glyma.10G066800, Glyma.09G168900, Glyma.14G145200, Glyma.04G015700, Glyma.12G046200, Glyma.20G020700, Glyma.12G021900, Glyma.01G083200, Glyma.10G030200, Glyma.12G225400, Glyma.13G271300, Glyma.18G112500, Glyma.15G107900, Glyma.08G226900, Glyma.02G170100, Glyma.02G129000, Glyma.18G183300, Glyma.05G098800, Glyma.20G128400, Glyma.18G007800, Glyma.08G040800, Glyma.02G117600, Glyma.11G030600, Glyma.07G070000, Glyma.07G202200,
Glyma.08G218900, Glyma.12G139700, Glyma.02G117900, Glyma.01G088800, Glyma.11G054200, Glyma.01G101400, Glyma.07G005000, Glyma.11G210800, Glyma.17G080300, Glyma.01G226900, Glyma.09G014300, Glyma.13G291800, Glyma.15G225900, Glyma.01G224100, Glyma.19G009300, Glyma.02G115700, Glyma.17G198200, Glyma.04G036700, Glyma.06G184600, Glyma.11G179300, Glyma.16G029200, Glyma.10G110900, Glyma.02G037700, Glyma.09G110400, Glyma.18G142700,
Glyma.06G230200, Glyma.04G216100, Glyma.12G235700, Glyma.12G206400, Glyma.08G122600, Glyma.03G005900, Glyma.08G124100, Glyma.12G221400, Glyma.01G041600, Glyma.10G216400, Glyma.10G029100, Glyma.17G006600, Glyma.03G055100, Glyma.15G163700, Glyma.01G093900, Glyma.05G169000, Glyma.14G007800, Glyma.07G020300, Glyma.18G144900, Glyma.06G151000, Glyma.17G158900, Glyma.17G156400, Glyma.07G058100, Glyma.03G139800, Glyma.05G190200,
Glyma.15G008300, Glyma.16G091400, Glyma.06G249900, Glyma.08G304700, Glyma.18G014300, Glyma.05G060600, Glyma.06G110800, Glyma.11G133200, Glyma.11G170300, Glyma.07G254000, Glyma.02G156900, Glyma.05G155900, Glyma.10G082000, Glyma.11G184600, Glyma.20G177200, Glyma.01G228300, Glyma.13G232600, Glyma.17G078400, Glyma.12G143500, Glyma.02G006400, Glyma.13G101400, Glyma.12G155200, Glyma.09G004000, Glyma.16G219200, Glyma.04G177500,
Glyma.04G053100, Glyma.13G157300, Glyma.04G206200, Glyma.06G028300, Glyma.02G248600, Glyma.18G219400, Glyma.05G175600, Glyma.01G047300, Glyma.13G066800, Glyma.11G015900, Glyma.09G108900, Glyma.06G155700, Glyma.11G228200, Glyma.16G080300, Glyma.15G130700, Glyma.13G280000, Glyma.06G131300, Glyma.02G117700, Glyma.04G059700, Glyma.11G247500, Glyma.01G082400, Glyma.03G262500, Glyma.06G159400, Glyma.05G153300, Glyma.04G103700,
Glyma.02G305300, Glyma.17G117100, Glyma.15G158100, Glyma.06G123900, Glyma.15G075700, Glyma.12G165000, Glyma.20G101500, Glyma.05G009000, Glyma.01G010900, Glyma.02G306800, Glyma.01G096000, Glyma.06G187000, Glyma.04G178600, Glyma.03G263100, Glyma.14G114300, Glyma.03G220500, Glyma.20G223900, Glyma.06G039300, Glyma.13G011200, Glyma.15G014800, Glyma.19G155400, Glyma.16G104900, Glyma.10G279100, Glyma.14G086000, Glyma.U003100,
Glyma.02G239600, Glyma.08G087300, Glyma.03G220100, Glyma.14G180100, Glyma.03G259700, Glyma.10G265000, Glyma.13G298100, Glyma.10G165900, Glyma.04G144300, Glyma.10G112600, Glyma.02G027800, Glyma.13G142300, Glyma.13G209400, Glyma.14G214500, Glyma.01G130600, Glyma.07G172600, Glyma.02G235500, Glyma.18G006100, Glyma.09G138100, Glyma.15G167700, Glyma.08G335900, Glyma.13G126500, Glyma.U022600, Glyma.18G072600, Glyma.07G257100,
Glyma.03G198300, Glyma.06G065100, Glyma.03G028900, Glyma.09G274300, Glyma.04G204600, Glyma.14G143600, Glyma.13G021100, Glyma.09G169600, Glyma.18G123400, Glyma.17G208300, Glyma.06G144500, Glyma.03G018900, Glyma.15G236200, Glyma.06G196300, Glyma.19G139000, Glyma.15G056500, Glyma.18G159700, Glyma.14G137600, Glyma.18G138100, Glyma.17G098900, Glyma.16G160400, Glyma.07G169200, Glyma.14G186300, Glyma.11G086400, Glyma.09G154100,
Glyma.05G181600, Glyma.08G004000, Glyma.06G044700, Glyma.05G064500, Glyma.02G118400, Glyma.15G220200, Glyma.05G017800, Glyma.07G133800, Glyma.10G147100, Glyma.18G291600, Glyma.06G248200, Glyma.17G096900, Glyma.14G093700, Glyma.10G227800, Glyma.10G130100, Glyma.05G207100, Glyma.01G213500, Glyma.19G098100, Glyma.09G108600, Glyma.03G161900, Glyma.12G176500, Glyma.15G102800, Glyma.16G137800, Glyma.10G266700, Glyma.04G236800,
Glyma.10G078900, Glyma.02G309100, Glyma.13G216000, Glyma.12G077900, Glyma.20G012800, Glyma.06G247300, Glyma.03G055400, Glyma.08G103200, Glyma.17G192200, Glyma.08G333200, Glyma.05G237200, Glyma.05G179000, Glyma.03G105800, Glyma.03G137600, Glyma.18G138700, Glyma.08G051300, Glyma.12G001400, Glyma.09G049600, Glyma.10G196300, Glyma.02G096600, Glyma.04G100800, Glyma.20G155300, Glyma.03G039900, Glyma.17G107400, Glyma.04G024800,
Glyma.03G034300, Glyma.08G081900, Glyma.04G104800, Glyma.11G173200, Glyma.15G132500, Glyma.13G020300, Glyma.07G023000, Glyma.15G081200, Glyma.03G014100, Glyma.16G001300, Glyma.04G050500, Glyma.03G186500, Glyma.08G299200, Glyma.14G058500, Glyma.01G063100, Glyma.06G051200, Glyma.15G201900, Glyma.05G006300, Glyma.05G202000, Glyma.02G121800, Glyma.06G234400, Glyma.10G009800, Glyma.02G199700, Glyma.14G014200, Glyma.19G103700,
Glyma.03G190400, Glyma.01G116100, Glyma.09G011300, Glyma.18G290200, Glyma.06G093500, Glyma.12G026100, Glyma.10G105800, Glyma.11G244500, Glyma.08G139300, Glyma.19G049400, Glyma.10G285700, Glyma.08G107900, Glyma.17G074100, Glyma.05G095900, Glyma.19G080000, Glyma.05G032400, Glyma.10G055200, Glyma.15G087100, Glyma.17G002400, Glyma.19G127900, Glyma.11G133500, Glyma.17G153200, Glyma.13G088900, Glyma.12G060200, Glyma.11G221700
